# Riboflavin metabolism - Pectobacterium polonicum
KEGG pathway ppoo00740
Organism: Pectobacterium polonicum (Prokaryotes > Bacteria > Enterobacteria > Pectobacterium)
Genes are placed on KEGG's reference pathway by orthology. The organism may not use every step.
Only part of this genome's gene assignments is listed here.
Class: Metabolism > Metabolism of cofactors and vitamins

Riboflavin biosynthesis, plants and bacteria, GTP => riboflavin/FMN/FAD (module M00125, complete in this genome):
Step 1: GTP => 2,5-Diamino-6-(5-phospho-D-ribosylamino)pyrimidin-4(3H)-one. Reaction R00425.
Step 2: 2,5-Diamino-6-(5-phospho-D-ribosylamino)pyrimidin-4(3H)-one => 5-Amino-6-(5'-phosphoribosylamino)uracil. 2,5-Diamino-6-(5-phospho-D-ribosylamino)pyrimidin-4(3H)-one + H2O <=> 5-Amino-6-(5'-phosphoribosylamino)uracil + Ammonia (R03459, EC 3.5.4.26). Catalysed by diaminohydroxyphosphoribosylaminopyrimidine deaminase / 5-amino-6-(5-phosphoribosylamino)uracil reductase: ribD (LW347_05760).
Step 3: 5-Amino-6-(5'-phosphoribosylamino)uracil => 5-Amino-6-(5'-phospho-D-ribitylamino)uracil. 5-Amino-6-(5'-phospho-D-ribitylamino)uracil + NADP+ <=> 5-Amino-6-(5'-phosphoribosylamino)uracil + NADPH + H+ (R03458, EC 1.1.1.193). Catalysed by diaminohydroxyphosphoribosylaminopyrimidine deaminase / 5-amino-6-(5-phosphoribosylamino)uracil reductase: ribD.
Step 4: 5-Amino-6-(5'-phospho-D-ribitylamino)uracil => 5-Amino-6-(1-D-ribitylamino)uracil. 5-Amino-6-(5'-phospho-D-ribitylamino)uracil + H2O <=> 5-Amino-6-(1-D-ribitylamino)uracil + Orthophosphate (R07280, EC 3.1.3.104). Catalysed by FMN hydrolase / 5-amino-6-(5-phospho-D-ribitylamino)uracil phosphatase: yigB (LW347_20285).
Step 5: New starting compound: D-Ribulose 5-phosphate => L-3,4-Dihydroxybutan-2-one 4-phosphate. D-Ribulose 5-phosphate <=> L-3,4-Dihydroxybutan-2-one 4-phosphate + Formate (R07281, EC 4.1.99.12). Catalysed by 3,4-dihydroxy 2-butanone 4-phosphate synthase: ribB (LW347_04265).
Step 6: 5-Amino-6-(1-D-ribitylamino)uracil + L-3,4-Dihydroxybutan-2-one 4-phosphate => 6,7-Dimethyl-8-(D-ribityl)lumazine. 5-Amino-6-(1-D-ribitylamino)uracil + L-3,4-Dihydroxybutan-2-one 4-phosphate <=> 6,7-Dimethyl-8-(D-ribityl)lumazine + 2 H2O + Orthophosphate (R04457, EC 2.5.1.78). Catalysed by 6,7-dimethyl-8-ribityllumazine synthase: ribE (LW347_05765).
Step 7: 6,7-Dimethyl-8-(D-ribityl)lumazine => Riboflavin. Reaction R00066.
Step 8: Riboflavin => FMN. ATP + Riboflavin <=> ADP + FMN (R00549, EC 2.7.1.26). Catalysed by riboflavin kinase / FMN adenylyltransferase: ribF (LW347_18535).
Step 9: FMN => FAD. ATP + FMN <=> Diphosphate + FAD (R00161, EC 2.7.7.2). Catalysed by riboflavin kinase / FMN adenylyltransferase: ribF.

Further reactions:
  FMN => Riboflavin. FMN + H2O <=> Riboflavin + Orthophosphate (R00548, EC 3.1.3.102). Catalysed by FMN hydrolase / 5-amino-6-(5-phospho-D-ribitylamino)uracil phosphatase: yigB.
  Riboflavin => Reduced riboflavin. Reduced riboflavin + NADP+ <=> Riboflavin + NADPH + H+ (R05707, EC 1.5.1.41). Catalysed by NAD(P)H-flavin reductase: fre (LW347_01185).
  FMN => Reduced FMN. Reduced FMN + NAD+ <=> FMN + NADH + H+ (R05705, EC 1.5.1.41). Catalysed by NAD(P)H-flavin reductase: fre.
  Dimethylallyl phosphate + Reduced FMN => Prenylated FMNH2. Dimethylallyl phosphate + Reduced FMN <=> Prenylated FMNH2 + Orthophosphate (R11225, EC 2.5.1.129). Catalysed by flavin prenyltransferase: LW347_14295.
  Riboflavin => Reduced riboflavin. Reduced riboflavin + NAD+ <=> Riboflavin + NADH + H+ (R09750, EC 1.5.1.41). Catalysed by NAD(P)H-flavin reductase: fre.
  Dimethylallyl diphosphate => Dimethylallyl phosphate. Dimethylallyl diphosphate + H2O <=> Dimethylallyl phosphate + Orthophosphate (R12896, EC 3.6.1.-). Catalysed by ADP-ribose diphosphatase: nudF (LW347_01925).
  Prenol => Dimethylallyl phosphate. Prenol + ATP <=> Dimethylallyl phosphate + ADP (R12897, EC 2.7.1.-). Catalysed by hydroxyethylthiazole kinase: thiM (LW347_15180).

Modules complete in this genome:
  Riboflavin biosynthesis, plants and bacteria, GTP => riboflavin/FMN/FAD (M00125)
